Organism: Arachis ipaensis
Source: PlantRegMap (part 2 of 2)
Method: promoter scan with the factor's binding motif, no further support

Genes with the motif in their promoter, continued:
Araip.1D8JY, Araip.3Q92W, Araip.32JR1, Araip.9AL7Z, Araip.UIK9P, Araip.IBV65, Araip.FZ5NH, Araip.4P39C, Araip.4E5JC, Araip.AG5MM, Araip.J0ASE, Araip.J58HS, Araip.2EF8E, Araip.ERZ5M, Araip.2EL0K, Araip.801PH, Araip.G1LNQ, Araip.37F7Z, Araip.YK96B, Araip.664WZ, Araip.TD5CB, Araip.N4R7Y, Araip.R8A3S, Araip.JEG1M, Araip.737CS,
Araip.Z7RLS, Araip.426A8, Araip.IR1I9, Araip.55H22, Araip.9W150, Araip.1C20S, Araip.D9ZTG, Araip.X5L3I, Araip.47YQM, Araip.GF0NL, Araip.08W23, Araip.V8EYX, Araip.28VMW, Araip.2AQ03, Araip.CB5H2, Araip.PU4MC, Araip.479NK, Araip.PN8V4, Araip.UWH2N, Araip.IN8ZX, Araip.9F9R6, Araip.9625S, Araip.58NSN, Araip.5GM3X, Araip.F2CNX,
Araip.F1Z67, Araip.456FU, Araip.Y5VI0, Araip.21FMI, Araip.882QD, Araip.Z770I, Araip.PU3AY, Araip.KVR5X, Araip.XQM2B, Araip.NR5UJ, Araip.Y9IEH, Araip.X0CYU, Araip.38UGY, Araip.FKF0I, Araip.3B251, Araip.F31M9, Araip.0DI0L, Araip.0LA9D, Araip.663SH, Araip.CK3U3, Araip.FW8JL, Araip.3B0US, Araip.6M70V, Araip.WXR0M, Araip.6A689,
Araip.P6EKB, Araip.308KA, Araip.XJM6P, Araip.F29GY, Araip.AXA30, Araip.A32IS, Araip.SS86R, Araip.DT4LB, Araip.W9HXX, Araip.PZ9K3, Araip.IWB42, Araip.MR3VN, Araip.6F20R, Araip.99BCW, Araip.542TU, Araip.N8JRR, Araip.1C40X, Araip.TY9NB, Araip.ZS6W1, Araip.LX88W, Araip.3Y1JD, Araip.195MJ, Araip.GK5ZX, Araip.G9AT5, Araip.10V11,
Araip.95M6U, Araip.L2VNX, Araip.VV1RA, Araip.FMT36, Araip.WGC44, Araip.XT2W3, Araip.WP8L7, Araip.Q1BR2, Araip.95H9I, Araip.361WM, Araip.R1FST, Araip.7F2XC, Araip.WJ5C6, Araip.30SRM, Araip.7KT8S, Araip.57LQ6, Araip.US1T3, Araip.CV0NU, Araip.90WI8, Araip.9F43K, Araip.TJ48Q, Araip.59SDT, Araip.22SA0, Araip.6W2D3, Araip.37WLW,
Araip.D3L4H, Araip.7B4UV, Araip.XN7XG, Araip.C1BEJ, Araip.P64B2, Araip.V9I9U, Araip.WLV74, Araip.A23N6, Araip.0SG8W, Araip.75GVA, Araip.S1TXU, Araip.FS20H, Araip.PB4EQ, Araip.JPT6Z, Araip.L9GM7, Araip.BZW38, Araip.N7QBX, Araip.EB9H7, Araip.QE1HM, Araip.FUR3L, Araip.76D2V, Araip.J496S, Araip.TP2V4, Araip.Y5VT5, Araip.M7N9C,
Araip.Q7F6I, Araip.U66WT, Araip.YS9FA, Araip.JIB02, Araip.QD7D7, Araip.WAT4X, Araip.PTQ1W, Araip.E7JWF, Araip.KTB45, Araip.WB8ID, Araip.2G6IA, Araip.EMZ9F, Araip.A108F, Araip.NFF6I, Araip.MG5MI, Araip.N37QM, Araip.K8M2V, Araip.77JQZ, Araip.RDW8L, Araip.QHP7R, Araip.3PL9S, Araip.G1MI7, Araip.8X8D0, Araip.0T1HF, Araip.39FPQ,
Araip.F1S86, Araip.9Q4TK, Araip.P1T6C, Araip.N6S9T, Araip.B6GK5, Araip.18PQK, Araip.FM06S, Araip.21I0J, Araip.XJ0X7, Araip.LBG6U, Araip.11SIA, Araip.U7JUC, Araip.W8P0V, Araip.EZU9C, Araip.QN614, Araip.1MD46, Araip.2ZD7B, Araip.714HW, Araip.Q0NRR, Araip.KVK3X, Araip.28QV8, Araip.6FH8U, Araip.B0DLA, Araip.646BV, Araip.X5M9K,
Araip.Y41L7, Araip.EBY62, Araip.2B3QX, Araip.47LJN, Araip.5RS6R, Araip.2Z17F, Araip.88ZHN, Araip.KXX42, Araip.PUY3U, Araip.VTE32, Araip.B4571, Araip.14LC2, Araip.NXE7U, Araip.XC3NN, Araip.GEJ0P, Araip.8AS9F, Araip.QC2DE, Araip.Z3JP5, Araip.39I4K, Araip.GH0HA, Araip.87H0B, Araip.L3N7F, Araip.UJ6BH, Araip.YI047, Araip.ZQ5XU,
Araip.76KWR, Araip.0UT96, Araip.TK177, Araip.W7P1V, Araip.X4QTV, Araip.L52FQ, Araip.IQV0U, Araip.A136V, Araip.CEV93, Araip.RN5CX, Araip.SB8SB, Araip.C054X, Araip.22X0F, Araip.2Z4SA, Araip.SA4AT, Araip.MFJ49, Araip.W59ZN, Araip.KDC0M, Araip.AT4MV, Araip.U9N1U, Araip.S698B, Araip.80D4Q, Araip.MX3LF, Araip.94DKY, Araip.UVL6T,
Araip.CG1I7, Araip.C7AFU, Araip.TTJ8U, Araip.GT6PV, Araip.HMR2A, Araip.9E60R, Araip.K3YGW, Araip.74TNL, Araip.7K04X, Araip.W6TR0, Araip.UT61U, Araip.LU9H5, Araip.Y4473, Araip.M5E56, Araip.JEL3V, Araip.C8K8R, Araip.B6A08, Araip.3CT8T, Araip.ER7MZ, Araip.VGC3D, Araip.UH2Q6, Araip.I7XUT, Araip.B37W0, Araip.MP5X1, Araip.ZDS2I,
Araip.99IBI, Araip.KYE7I, Araip.P91HW, Araip.EM19V, Araip.D8BPB, Araip.5U6A3, Araip.1FE4P, Araip.6J4W8, Araip.I2QM4, Araip.AS134, Araip.36Q9K, Araip.AH9TM, Araip.I1QLT, Araip.J49D8, Araip.1VN7N, Araip.S2DR4, Araip.K58X9, Araip.WK30G, Araip.XF8RP, Araip.K6RXL, Araip.Y6GWP, Araip.JL074, Araip.7Y8TT, Araip.222D3, Araip.FH5DK,
Araip.9N024, Araip.T1YIW, Araip.N32Q2, Araip.GYV1E, Araip.5MF2V, Araip.11JLU, Araip.FBL3D, Araip.RS2HG, Araip.WB197, Araip.CR9V5, Araip.A74JQ, Araip.N9KRJ, Araip.5V5KD, Araip.I34RY, Araip.RL3D3, Araip.9ZW22, Araip.VLB39, Araip.V5L9U, Araip.7EV22, Araip.DFS0G, Araip.I2SLZ, Araip.40KRS, Araip.7P7D7, Araip.56T7N, Araip.06QC3,
Araip.V01DQ, Araip.A206N, Araip.81R52, Araip.3C204, Araip.3S762, Araip.AJE2H, Araip.A8SLN, Araip.P43PI, Araip.DP132, Araip.75CVM, Araip.ZF8FB, Araip.6N93P, Araip.B6GGY, Araip.MU3EI, Araip.18MYY, Araip.EK1EL, Araip.HJG6X, Araip.AQC51, Araip.8B5HD, Araip.83XH1, Araip.HGX2S, Araip.9A6ZR, Araip.MEP0B, Araip.N475F, Araip.25GXQ,
Araip.86ST5, Araip.P3SXN, Araip.M4B3A, Araip.FH9AI, Araip.15FUW, Araip.KL8C5, Araip.DXN0B, Araip.PU762, Araip.7CF1P, Araip.JA2G4, Araip.0W7JK, Araip.75NYJ, Araip.I1NI8, Araip.FVP2Y, Araip.PJ8WT, Araip.Z5WQU, Araip.4L6ND, Araip.78IBI, Araip.KQP8V, Araip.I7KG4, Araip.XV64Q, Araip.WBJ1M, Araip.YLS1J, Araip.HQZ6Y, Araip.5Z160,
Araip.U19EC, Araip.X3SFR, Araip.T0RGI, Araip.HWB2G, Araip.9H9EY, Araip.38084, Araip.D31V7, Araip.30KDS, Araip.YKK00, Araip.CN7AM, Araip.BI5LA, Araip.A5MIH, Araip.H57JT, Araip.9A5TA, Araip.W50YA, Araip.S9VNZ, Araip.3P183, Araip.DK6KG, Araip.X25AT, Araip.BCN6D, Araip.69KBB, Araip.82FMF, Araip.P7PCB, Araip.BX69K, Araip.B6C9G,
Araip.HP56P, Araip.E8C38, Araip.SD3KX, Araip.CH8F6, Araip.Z4PZR, Araip.HZ9KC, Araip.22E3Q, Araip.QSV9J, Araip.TR541, Araip.W3KIG, Araip.Z3G4D, Araip.YH6P9, Araip.FJY6W, Araip.DWY4Y, Araip.95NWN, Araip.B159M, Araip.46U9C, Araip.61MS0, Araip.4P18L, Araip.QEB3W, Araip.0Q7KJ, Araip.A1GKY, Araip.225U5, Araip.L5M22, Araip.A0GS1,
Araip.PV815, Araip.EY5RN, Araip.R36GL, Araip.8MC16, Araip.9X0EY, Araip.V5VZB, Araip.ALA1T, Araip.L71IU, Araip.F8GAV, Araip.FD5C5, Araip.MKR00, Araip.M6NPA, Araip.S0TNW, Araip.F77E0, Araip.3Q02H, Araip.71NEU, Araip.GI6B7, Araip.9V70N, Araip.58GCW, Araip.4VQ8R, Araip.K3BGV, Araip.U2A53, Araip.BXR4A, Araip.76RRN, Araip.48KNK,
Araip.85HBZ, Araip.7K8EP, Araip.3YS0S, Araip.W8VS3, Araip.NNT6D, Araip.XB58A, Araip.Q0E91, Araip.9313I, Araip.M6JHF, Araip.2Q596, Araip.N9WCD, Araip.E6220, Araip.Y8TVB, Araip.HTR55, Araip.D1704, Araip.VSM0J, Araip.8FI20, Araip.30N9D, Araip.L56JQ, Araip.D1L9A, Araip.RTJ8L, Araip.U8CGF, Araip.CT3SL, Araip.53C4X, Araip.LW1XW,
Araip.A4Y4Y, Araip.K5BLV, Araip.15DK3, Araip.1JA95, Araip.979QS, Araip.292MW, Araip.VH64W, Araip.D5B3H, Araip.C56IQ, Araip.VT36N, Araip.P158U, Araip.P70G5, Araip.0W4K1, Araip.YD4HP, Araip.FU7EH, Araip.KVV1P, Araip.68GX8, Araip.B92XF, Araip.LE1AX, Araip.DTE4E, Araip.87I3V, Araip.L4FM2, Araip.08S2Q, Araip.W9LDE, Araip.H9YL4,
Araip.Z9EE9, Araip.X8MMD, Araip.3U6QN, Araip.URF4R, Araip.WW4VY, Araip.M44AZ, Araip.MH708, Araip.EEC58, Araip.PK5EC, Araip.LIY3A, Araip.5DF0S, Araip.CGC19, Araip.SJ5ZW, Araip.B85JU, Araip.1Z3E6, Araip.90XZC, Araip.42KRI, Araip.IX6UV, Araip.F6WWY, Araip.IR09T, Araip.X3N2R, Araip.63SUV, Araip.2Q2JE, Araip.RZ7V8, Araip.X1LN9,
Araip.2C3I5, Araip.531CJ, Araip.3FR4J, Araip.V3SRF, Araip.G25KD, Araip.CD8RW, Araip.SWP6B, Araip.LU5YJ, Araip.8V7F0, Araip.9BR29, Araip.GQL9T, Araip.090I5, Araip.GM6C7, Araip.B9W5M, Araip.JFB12, Araip.9U2VF, Araip.I4PRZ, Araip.CH27Q, Araip.9H0PH, Araip.NR18F, Araip.8IG59, Araip.E2F4W, Araip.WC4AJ, Araip.SF964, Araip.23JFB,
Araip.3DN9J, Araip.3N4DC, Araip.08T8K, Araip.Y1DMJ, Araip.A5WL9, Araip.MWL8Q, Araip.QND3Z, Araip.Q46NQ, Araip.SRC7R, Araip.EG0JS, Araip.1B6MY, Araip.4JA2X, Araip.DSE74, Araip.W08DN, Araip.B2ESJ, Araip.YVI5B, Araip.2V014, Araip.A16W6, Araip.1AA3H, Araip.QLQ9F, Araip.8X2GG, Araip.Q5MPS, Araip.CYN7F, Araip.QE28C, Araip.Q36GV,
Araip.K50GS, Araip.U4S44, Araip.UM9N5, Araip.R7X63, Araip.N86EW, Araip.I4KCL, Araip.C8GID, Araip.LV4HE, Araip.8E5WT, Araip.GK73E, Araip.VV1IQ, Araip.QRS3P, Araip.AMF5I, Araip.ETX4A, Araip.M20GZ, Araip.9HW4M, Araip.DK04C, Araip.ID9SB, Araip.9F52R, Araip.SR8J1, Araip.76FUN, Araip.636I7, Araip.WPE9X, Araip.4I6CL, Araip.77CDS,
Araip.PYL12, Araip.Y2RPP, Araip.LEK47, Araip.PX98L, Araip.QZ7KK, Araip.0F13G, Araip.U70G7, Araip.ZKD39, Araip.GH23D, Araip.ZC61D, Araip.8Z4X6, Araip.T2RUM, Araip.8L8DB, Araip.ND7FL, Araip.YU6EE, Araip.P3BTZ, Araip.A17F6, Araip.GN7IX, Araip.KKI42, Araip.0Q53P, Araip.T99DR, Araip.U490I, Araip.FC9FG, Araip.H0MMX, Araip.15A3P,
Araip.M03ER, Araip.5C47R, Araip.4D1RL, Araip.WE8AY, Araip.ZR3MP, Araip.N12GY, Araip.HN7A0, Araip.1G7R0, Araip.ZQM7R, Araip.QB13B, Araip.06MWF, Araip.EH6SV, Araip.RJ7P6, Araip.708MF, Araip.523EW, Araip.JNG3A, Araip.TF6DK, Araip.69YPH, Araip.16V3I, Araip.PL3R0, Araip.XH5BY, Araip.U4D8B, Araip.02L0P, Araip.0L4BG, Araip.CU2QD,
Araip.AZ45D, Araip.ZHL0J, Araip.XQ9FT, Araip.1GS9E, Araip.NQT6T, Araip.2B5R4, Araip.00G1J, Araip.Z9Z8P, Araip.3N29E, Araip.7C183, Araip.WVF03, Araip.G8F2H, Araip.TVA39, Araip.4Z6EL, Araip.V6XPZ, Araip.WVU2E, Araip.9S9ZN, Araip.DF0SC, Araip.8AS8B, Araip.S4TMD, Araip.Q2F4W, Araip.SG034, Araip.F9HUY, Araip.B43R9, Araip.3W52A,
Araip.KKW73, Araip.EA18D, Araip.KY3KX, Araip.UV3WR, Araip.7PH8V, Araip.0S602, Araip.2SX8U, Araip.4ZW8K, Araip.VS3LK, Araip.7F9G9, Araip.CKT31, Araip.JC39R, Araip.I5LSS, Araip.E79TS, Araip.DN365, Araip.7L4UM, Araip.0612H, Araip.9C8LR, Araip.5N036, Araip.L7E6C, Araip.Z2J38, Araip.RIW5V, Araip.XY1F2, Araip.C8G3X, Araip.B17B9,
Araip.B3F5F, Araip.0Y7II, Araip.GIN3T, Araip.AYS91, Araip.JL870, Araip.IHM6Q, Araip.7AH8J, Araip.E5ASS, Araip.XG1IC, Araip.NFY3N, Araip.38EB6, Araip.Z6SP1, Araip.90UF2, Araip.X4VWJ, Araip.ATP0U, Araip.2TC75, Araip.A6G1N, Araip.C1B56, Araip.MT4QW, Araip.M3PV7, Araip.YE7W3, Araip.CE2A3, Araip.38KWX, Araip.VXX40, Araip.K9XBM,
Araip.NU6A6, Araip.KBI5C, Araip.BGK8H, Araip.L0CPF, Araip.K30XV, Araip.H3TVG, Araip.50Z05, Araip.Q3DGS, Araip.7D071, Araip.GDR9G, Araip.T1QD3, Araip.R6GDN, Araip.W4FSU, Araip.NHN1D, Araip.0F9F7, Araip.AD3DY, Araip.T3E1N, Araip.66YDI, Araip.JQ1G2, Araip.5W6W8, Araip.97PUZ, Araip.IQB8N, Araip.Y6RGX, Araip.Z427Z, Araip.JAU44,
Araip.B3LWY, Araip.9U1VY, Araip.17PG7, Araip.J0YZM, Araip.SN69I, Araip.28KH8, Araip.XZ72K, Araip.JSB88, Araip.JI7QB, Araip.JZ2MI, Araip.14416, Araip.G0Q9N, Araip.U5JG8, Araip.J59GK, Araip.KKX35, Araip.SGQ1D, Araip.G3A69, Araip.LPX0J, Araip.TRG04, Araip.3TX6Y, Araip.7B5M6, Araip.XVZ76, Araip.Y9IR4, Araip.EN4UY, Araip.W2IF6,
Araip.252QI, Araip.7JG0P, Araip.97XAF, Araip.JKW2I, Araip.I37ZS, Araip.F11A4, Araip.UR4RW, Araip.TT8HH, Araip.GTR7Z, Araip.RK49J, Araip.97J71, Araip.F3YGN, Araip.564H9, Araip.PCQ8X, Araip.WIR2G, Araip.VRE44, Araip.11VE0, Araip.I9LCR, Araip.33549, Araip.VBG2W, Araip.EX6UJ, Araip.3NC39, Araip.W3M81, Araip.X47DC, Araip.IY9D8,
Araip.H2KDW, Araip.V05JV, Araip.39CRJ, Araip.F24F4, Araip.V32G4, Araip.SE5K6, Araip.02D91, Araip.98VNA, Araip.HN66U, Araip.8CD8E, Araip.RY92C, Araip.KMY1I, Araip.VAQ9Z, Araip.U3YGJ, Araip.YHS9D, Araip.G0VQR, Araip.3B9U2, Araip.UC3Z2, Araip.LLX1Z, Araip.0L5SE, Araip.PQX5V, Araip.V5PXT, Araip.AHN5C, Araip.WV5H0, Araip.LEG4Y,
Araip.6QI26, Araip.L2Y6E, Araip.K5YKI, Araip.PE3Y1, Araip.N09DG, Araip.WNU1M, Araip.21H8I, Araip.N253Z, Araip.5P3K3, Araip.90874, Araip.ZZ89Q, Araip.JD5VD, Araip.63MW0, Araip.JXK8Q, Araip.P0AG6, Araip.071A6, Araip.JH4AN, Araip.AH7CK, Araip.L38X1, Araip.BA81X, Araip.RQD7U, Araip.II6PL, Araip.91WJ2, Araip.U999B, Araip.PN4UF,
Araip.NBN9D, Araip.K6V7T, Araip.6D8Q6, Araip.IB3M3, Araip.03WZR, Araip.UAV2U, Araip.6N05U, Araip.5V80A, Araip.X9SLF, Araip.AY1EZ, Araip.IP703, Araip.L8UGT, Araip.Q2TP3, Araip.Y3A7I, Araip.Q3IAU, Araip.PC00G, Araip.GRB9D, Araip.C109S, Araip.C4QUC, Araip.TG23L, Araip.JSA76, Araip.IS7MX, Araip.224ZW, Araip.HJM90, Araip.14UXQ,
Araip.9X9AL, Araip.2E1EV, Araip.I19HU, Araip.7ZS0D, Araip.3FG9H, Araip.IN65G, Araip.H1BB4, Araip.K78HF, Araip.V6GGV, Araip.CH1R0, Araip.M3H80, Araip.31LDH, Araip.GE9LX, Araip.GTL2H, Araip.7N0KQ, Araip.VS9DN, Araip.P8ABP, Araip.PAG80, Araip.E6Y7U, Araip.XWN3F, Araip.J0PRM, Araip.2NZ7S, Araip.B3TYP, Araip.FM73G, Araip.MLX7R,
Araip.V3H93, Araip.NWS2E, Araip.7CV2I, Araip.PBH8Z, Araip.UI1L0, Araip.MQ46H, Araip.U9WZ6, Araip.YK7WR, Araip.AB8CC, Araip.R7L63, Araip.DR42I, Araip.HA9JG, Araip.A9ICS, Araip.AZX8X, Araip.63SLA, Araip.F6824, Araip.DZ8CI, Araip.WYU3G, Araip.A07UC, Araip.H97K5, Araip.9TT9H, Araip.W7WNB, Araip.N0WUW, Araip.XR1MP, Araip.ZS4AK,
Araip.PS70U, Araip.GBB8G, Araip.V3FK8, Araip.RM7W9, Araip.V5NIN, Araip.2PG7G, Araip.L83KI, Araip.C7UDS, Araip.P2S3T, Araip.V0Q01, Araip.I482V, Araip.57HYI, Araip.QEE5K, Araip.DPR39, Araip.YME1C, Araip.S7427, Araip.CZ4HG, Araip.MR0ZQ, Araip.0EQ2M, Araip.K301G, Araip.ZZ07E, Araip.15BVC, Araip.C1GAZ, Araip.A34IS, Araip.0C5SJ,
Araip.A50DX, Araip.31654, Araip.9N505, Araip.AL44I, Araip.X9M41, Araip.GL3YV, Araip.777AU, Araip.V7DCN, Araip.L8LRC, Araip.EIZ3H, Araip.Q90NV, Araip.5TB6K, Araip.TGF7T, Araip.5XV5W, Araip.BE2FC, Araip.KU68L, Araip.QL4LD, Araip.EX6Z4, Araip.S501C, Araip.ZLV6B, Araip.L8J6N, Araip.ZRA2K, Araip.GF0N6, Araip.UL9IL, Araip.MY0HQ,
Araip.WP1GX, Araip.HYT7B, Araip.T70L5, Araip.8NJ51, Araip.LET3L, Araip.4CL10, Araip.UEB18, Araip.R8SCL, Araip.LC655, Araip.SFD3C, Araip.J7EFH, Araip.0Y3II, Araip.ZU216, Araip.NS1DG, Araip.5KB6H, Araip.N3W5S, Araip.0JY1B, Araip.N5DPA, Araip.4Y3B5, Araip.KY502, Araip.P8IGR, Araip.HF7IH, Araip.TL0AY, Araip.317UV, Araip.88XLW,
Araip.5Z7Y8, Araip.44XZH, Araip.N3T6S, Araip.GHC1H, Araip.H68NF, Araip.4UW9L, Araip.SZ9NZ, Araip.L37FR, Araip.4X4S4, Araip.0QE02, Araip.NI6W7, Araip.1EK50, Araip.JP61Y, Araip.LU736, Araip.PZ1BD, Araip.WUH5U, Araip.X5FJ7, Araip.H70JX, Araip.0KX5K, Araip.D5D0J, Araip.T11TI, Araip.S48DA, Araip.DC7FR, Araip.54MMR, Araip.JF41K,
Araip.L4PTI, Araip.2562Y, Araip.JY779, Araip.87KKE, Araip.33UL3, Araip.IU8VZ, Araip.RSA74, Araip.U30M2, Araip.UTZ6Y, Araip.T22BQ, Araip.FTX46, Araip.9ZY4G, Araip.FST79, Araip.CW7EC, Araip.U59JY, Araip.5D9MY, Araip.QT426, Araip.ZE869, Araip.0MH49, Araip.654RM, Araip.54UE2, Araip.R3WT8, Araip.70LY3, Araip.EXQ72, Araip.CJ5QS,
Araip.H8NAB, Araip.19WVP, Araip.XVI7X, Araip.4WJ5B, Araip.EP8KE, Araip.86MAL, Araip.P4CIJ, Araip.57XX2, Araip.1ZF0B, Araip.Q2RKV, Araip.A3V01, Araip.YA0CB, Araip.BN5L7, Araip.PJ2AX, Araip.9G1DW, Araip.A8I8K, Araip.N9DPA, Araip.V2YLR, Araip.TT0DL, Araip.WBC05, Araip.UD85P, Araip.JW0IJ, Araip.B72LY, Araip.03FH0, Araip.KU2Y8,
Araip.Z3978, Araip.GZM57, Araip.MJ612, Araip.PHI3S, Araip.Y51YY, Araip.9XF7R, Araip.W6AR2, Araip.HRH30, Araip.M7E1H, Araip.7P4Z5, Araip.K7Y13, Araip.Y946Z, Araip.GY9AA, Araip.9CH5Z, Araip.55ZLZ, Araip.GVK2U, Araip.B6F4A, Araip.R8NTB, Araip.L2PGS, Araip.R1KI9, Araip.HYC2V, Araip.VZ3WQ, Araip.426PH, Araip.8J8RH, Araip.Q7JFC,
Araip.A1KCE, Araip.7L5D1, Araip.K4C6Z, Araip.CQY6V, Araip.IBP1X, Araip.TEG6F, Araip.0FE7Y, Araip.G19NJ, Araip.YA74Z, Araip.9IG3V, Araip.5593X, Araip.L60DL, Araip.99IZK, Araip.CJH2X, Araip.UN5UI, Araip.4K088, Araip.NV7BN, Araip.EH0GN, Araip.E28SC, Araip.A2429, Araip.ALZ57, Araip.SG7HP, Araip.U91ZC, Araip.CJF2Q, Araip.H78X2,
Araip.3Q6B2, Araip.5J54K, Araip.4L0SS, Araip.GDK5Z, Araip.HI7YS, Araip.LQ3KM, Araip.CV8RW, Araip.ZK9JP, Araip.29THL, Araip.20DZW, Araip.N0DQ0, Araip.3LB5A, Araip.MH3Z9, Araip.GFH66, Araip.X58QR, Araip.NJS1U, Araip.NH8GX, Araip.K6QDQ, Araip.X2W73, Araip.JW8ZC, Araip.62DT7, Araip.81EVU, Araip.Y2N10, Araip.H8U0X, Araip.VQR9X,
Araip.YS6YV, Araip.PDS2Q, Araip.FK11I, Araip.Q304G, Araip.Q7PF6, Araip.0U7T7, Araip.1NA1L, Araip.JK8VR, Araip.45GAR, Araip.NF8W0, Araip.7DP4Q, Araip.1KF3B, Araip.ZMG17, Araip.7Z2QR, Araip.E5PIG, Araip.M1RTA, Araip.JGS8U, Araip.I0ZS0, Araip.SK44C, Araip.K6C8R, Araip.402GB, Araip.K622H, Araip.Q9XSC, Araip.FW2PT, Araip.V59P2,
Araip.50LES, Araip.45013, Araip.W667L, Araip.40NB7, Araip.PKX1N, Araip.38UT1, Araip.BF4QJ, Araip.AU2SU, Araip.NL7X0, Araip.2U3AF, Araip.N5PZ4, Araip.PM669, Araip.IA58A, Araip.32BMQ, Araip.DY4TJ, Araip.98XCL, Araip.A5G20, Araip.RZX4D, Araip.MAC4S, Araip.REG40, Araip.V8FQ3, Araip.YA1SW, Araip.GTA70, Araip.I5UEL, Araip.PR22F,
Araip.IF50T, Araip.2CB81, Araip.NP9TU, Araip.Z0Z1W, Araip.QP2V9, Araip.3X09P, Araip.VT49U, Araip.4I9DT, Araip.AK5QF, Araip.67HK3, Araip.X635E, Araip.UR19M, Araip.YQW33, Araip.7C64M, Araip.0B3LW, Araip.Z00HM, Araip.3B4QB, Araip.KQ45Q, Araip.QI32R, Araip.5M2HF, Araip.ZH60G, Araip.80BVX, Araip.3GY2J, Araip.MB3M2, Araip.K8VA4,
Araip.Q09TN, Araip.XKC6B, Araip.36XSB, Araip.094M3, Araip.SAW4M, Araip.A2NMU, Araip.HXZ5T, Araip.RMX8U, Araip.ZB6BY, Araip.7JG5K, Araip.E4N71, Araip.ESJ4T, Araip.N30SG, Araip.UDG0W, Araip.4XU2W, Araip.KK6EC, Araip.D2V8T, Araip.NXX37, Araip.V9RCS, Araip.XGY21, Araip.S95J4, Araip.G4PE5, Araip.X14PQ, Araip.U6EQQ, Araip.5PH05,
Araip.AWS88, Araip.TA3J3, Araip.PI3IW, Araip.QVZ3E, Araip.R8KWD, Araip.XK6YL, Araip.74CP4, Araip.9QV8Y, Araip.ZR190, Araip.DDJ8Y, Araip.K89C3, Araip.SA4MT, Araip.Y5G34, Araip.FMM6X, Araip.BCA1E, Araip.K8H07, Araip.13AQD, Araip.Q6AIB, Araip.18B0N, Araip.L75T1, Araip.Y46N0, Araip.CDN9A, Araip.RB9V0, Araip.QU30G, Araip.Z6VNH,
Araip.EPT93, Araip.WC34V, Araip.DX3JC, Araip.U7Z3T, Araip.L1PWM, Araip.M9BU1, Araip.WUY3S, Araip.69M74, Araip.D2BGZ, Araip.8Z0XR, Araip.C9KG4, Araip.DP7BX, Araip.VU7DU, Araip.X5TTH, Araip.0UD5D, Araip.73BKV, Araip.Q80VR, Araip.H3TE7, Araip.X70XP, Araip.VVB3A, Araip.K6G0G, Araip.Q9N4T, Araip.P4BU2, Araip.FL7TD, Araip.6RR9T,
Araip.0979J, Araip.A2TNY, Araip.S2799, Araip.I63B3, Araip.E0NCA, Araip.UM7BZ, Araip.L79BX, Araip.D3BBG, Araip.47CG9, Araip.9I2UP, Araip.XM92S, Araip.NV80N, Araip.KS3A6, Araip.HLT5M, Araip.RU1LU, Araip.7SQ81, Araip.Q2RTQ, Araip.MF9TE, Araip.SUC7B, Araip.V1PPT, Araip.H6S1B, Araip.7YB9B, Araip.A10I8, Araip.0IT0T, Araip.K67WD,
Araip.5TZ98, Araip.9P2KQ, Araip.9152G, Araip.M3DKN, Araip.545WZ, Araip.D1ZIK, Araip.G4AFR, Araip.B2B7T, Araip.RYF1B, Araip.H53IR, Araip.5XH6P, Araip.M2WEW, Araip.15GFF, Araip.Y90LF, Araip.TE15V, Araip.B5SCM, Araip.NN2UQ, Araip.H2D7L, Araip.LJ9LD, Araip.FIK8S, Araip.57P4D, Araip.U3JRJ, Araip.15HWR, Araip.2Y2JW, Araip.8PX5J,
Araip.E0DRL, Araip.22RYA, Araip.Q2L17, Araip.EGW04, Araip.VG1UA, Araip.16IPC, Araip.IM8TE, Araip.G7PZ9, Araip.IV6CJ, Araip.BS8H7, Araip.HI5J2, Araip.J78T0, Araip.R4IQJ, Araip.V6MHD, Araip.UEU20, Araip.53IEU, Araip.T52LA, Araip.72F4V, Araip.R03HJ, Araip.C43LL, Araip.J6Z9J, Araip.F05V5, Araip.387TH, Araip.BHV1A, Araip.0P3IP,
Araip.QB2MH, Araip.TK84U, Araip.86TLU, Araip.02677, Araip.K3CK6, Araip.X8LEZ, Araip.6N2FC, Araip.WB2RE, Araip.69QRE, Araip.VP3AL, Araip.1U2UZ, Araip.U16M7, Araip.R76QV, Araip.9BA6D, Araip.HSM17, Araip.47JE2, Araip.1C6PF, Araip.68NU9, Araip.V8YPW, Araip.Q2FTQ, Araip.JCX8D, Araip.Y1QCN, Araip.ZLV9Y, Araip.P7KNJ, Araip.R8JV4,
Araip.Q36FM, Araip.LU9AQ, Araip.MUA1X, Araip.L2NQZ, Araip.FP2CV, Araip.FI3VK, Araip.8A54U, Araip.X7MB0, Araip.X8AWP, Araip.83EMH, Araip.9N38Y, Araip.Q8NUW, Araip.Q3TVW, Araip.F807A, Araip.31CJQ, Araip.RMR3R, Araip.5028T, Araip.WY5JN, Araip.ML2E6, Araip.5V540, Araip.DZ3W8, Araip.NKQ1H, Araip.2IE0W, Araip.VWW6N, Araip.96LA6,
Araip.W70I1, Araip.8AE4H, Araip.XT73T, Araip.W8QXB, Araip.SS4HT, Araip.SSD92, Araip.MJ04K, Araip.SJM4A, Araip.47ZE8, Araip.U6GN8, Araip.1YM3E, Araip.G83E9, Araip.9TZ5R, Araip.EYI9E, Araip.RRH84, Araip.HG981, Araip.U71AB, Araip.NYY6P, Araip.I9TR1, Araip.XJ3H8, Araip.G0JGA, Araip.TH9MV, Araip.BBI30, Araip.00813, Araip.DR8ZD,
Araip.E035B, Araip.JM9E8, Araip.0L3P7, Araip.TPU95, Araip.IND4M, Araip.TH6MW, Araip.SSK3T, Araip.1E6PW, Araip.8Q0KP, Araip.K12W7, Araip.LA8CL, Araip.JX1DN, Araip.3K50N, Araip.6QJ24, Araip.BUP0G, Araip.IPM12, Araip.GW5CY, Araip.U61TZ, Araip.YF7Q9, Araip.A21TN, Araip.255R1, Araip.DG9PU, Araip.E89UH, Araip.RW4VT, Araip.HHL7E,
Araip.2L6KD, Araip.BJ5DA, Araip.UAL3D, Araip.H38PI, Araip.J66BF, Araip.PUF78, Araip.FD24R, Araip.B7QQB, Araip.A8VXL, Araip.K116B, Araip.N9N0A, Araip.49Y2T, Araip.N134Z, Araip.1V2RF, Araip.E26FT, Araip.SNH3H, Araip.42HSM, Araip.8X92L, Araip.6Y57C, Araip.9E4MG, Araip.PBV3R, Araip.33I73, Araip.28WNV, Araip.NBN2T, Araip.RB4E5,
Araip.H54K8, Araip.FT1N4, Araip.ER14W, Araip.N4CW3, Araip.K7V9T, Araip.VU25P, Araip.2Z0LB, Araip.QT8AM, Araip.PSL8C, Araip.H3PDQ, Araip.4V6RH, Araip.FE3A4, Araip.Q4B2P, Araip.AY9EG, Araip.V8XXW, Araip.FH3I8, Araip.AWT80, Araip.YB20N, Araip.PZ6AQ, Araip.YK4N9, Araip.RNY3D, Araip.IHJ0S, Araip.LL42G, Araip.68IV5, Araip.W2FAF,
Araip.866IZ, Araip.I3VJG, Araip.8E4MC, Araip.GQX7Y, Araip.JY62W, Araip.B71N6, Araip.BU40X, Araip.3S82F, Araip.G8VKU, Araip.84ACM, Araip.S8M2R, Araip.VE4L8, Araip.I9ZB8, Araip.F3DCH, Araip.IA188, Araip.N0NQI, Araip.L45K7, Araip.EV7K0, Araip.8U122, Araip.DW29V, Araip.H4YUS, Araip.T6887, Araip.K4F61, Araip.93XX8, Araip.BT741,
Araip.SXN7B, Araip.R61BH, Araip.2FA65, Araip.W1ASW, Araip.EP7K3, Araip.0X0YN, Araip.DDF53, Araip.G1B00, Araip.9S381, Araip.17ZV3, Araip.21QV3, Araip.S5V38, Araip.V1Z34, Araip.XMZ0V, Araip.T8VVL, Araip.L9Z7W, Araip.NB8WR, Araip.WV1W9, Araip.REW9E, Araip.0SN25, Araip.7Z65E, Araip.WA4G7, Araip.YRA5M, Araip.L4HB6, Araip.7B80A,
Araip.JBQ86, Araip.M8N4Z, Araip.XM188, Araip.6453M, Araip.W08D5, Araip.7M56I, Araip.HCK5K, Araip.0F9BG, Araip.SBV0J, Araip.78Q5P, Araip.XV6VX, Araip.YX3SF, Araip.87FXG, Araip.X4LX7, Araip.T3PT5, Araip.12GUL, Araip.3Z1UD, Araip.KS63Q, Araip.7XZ0X, Araip.94J2H, Araip.4XQ6C, Araip.HCR6S, Araip.L6ZDS, Araip.TYA8W, Araip.J4DQI,
Araip.8R6HT, Araip.1K894, Araip.PB567, Araip.P3N0L, Araip.B2B2W, Araip.VE35J, Araip.RVF4P, Araip.U7R26, Araip.F4D5I, Araip.5YB59, Araip.3D5V7, Araip.M0HKY, Araip.6J3RJ, Araip.U74UJ, Araip.IU7TG, Araip.WJ6IJ, Araip.QP3B7, Araip.63A67, Araip.G11AE, Araip.9H9A4, Araip.HG38Z

Regulon: Araip.88WSL targets
